Gluconeogenesis in Mogibacterium timidum

Class: Carbohydrate biosynthesis. Proteins placed by automatic annotation (unreviewed entries).

Member: fructose-bisphosphatase (EC 3.1.3.11). Genes: fbp (HW270_05665, A0A7Y8VRX8)
  beta-D-fructose 1,6-bisphosphate + H2O = beta-D-fructose 6-phosphate + phosphate [RHEA:11064]
Member: triose-phosphate isomerase (EC 5.3.1.1). Genes: tpiA (HW270_07360, A0A7Y9B180)
  D-glyceraldehyde 3-phosphate = dihydroxyacetone phosphate [RHEA:18585]
